Starch and sucrose metabolism - Legionella antarctica
KEGG pathway lant00500
Organism: Legionella antarctica (Prokaryotes > Bacteria > other Gammaproteobacteria > Legionella)
The steps and any description are KEGG's general ones. This genome's genes are matched to them by orthology.
Only part of this genome's gene assignments is listed here.
Class: Metabolism > Carbohydrate metabolism

Reactions:
- D-Glucose 1-phosphate => UDP-glucose. UTP + D-Glucose 1-phosphate <=> Diphosphate + UDP-glucose (R00289, EC 2.7.7.9). Catalysed by UTP--glucose-1-phosphate uridylyltransferase: galU-1 (TUM19329_30290).
- D-Glucose => D-Glucose 6-phosphate. ATP + D-Glucose <=> ADP + D-Glucose 6-phosphate (R00299, EC 2.7.1.2). Catalysed by glucokinase: glk (TUM19329_04640).
- alpha,alpha-Trehalose => D-Glucose. alpha,alpha-Trehalose + H2O <=> 2 D-Glucose (R00010, EC 3.2.1.28). Catalysed by alpha,alpha-trehalase: TUM19329_23690.
- D-Glucose 6-phosphate <=> D-Fructose 6-phosphate (R00771, EC 5.3.1.9). Catalysed by glucose-6-phosphate isomerase: pgi (TUM19329_30280).
- Cellulose => Cellodextrin. Cellulose + H2O <=> Cellulose + Cellodextrin (R11307, EC 3.2.1.4). Catalysed by endoglucanase: TUM19329_30900.
- Cellodextrin <=> Cellobiose (R11308, EC 3.2.1.4). Catalysed by endoglucanase: TUM19329_30900.
- Starch => D-Glucose. Starch + H2O <=> D-Glucose + Starch (R01790, EC 3.2.1.3). Catalysed by glucoamylase: legY (TUM19329_04720).
- Dextrin => D-Glucose. Dextrin + H2O <=> D-Glucose + Dextrin (R01791, EC 3.2.1.3). Catalysed by glucoamylase: legY.
- UDP-glucose => Cellulose. UDP-glucose + Cellulose <=> UDP + Cellulose (R02889, EC 2.4.1.12). Catalysed by cellulose synthase (UDP-forming): bcsA (TUM19329_30330).
